Roseitalea-porphyridii (paromita98/RECONSTRUCTION-OF-GENOME-SCALE-METABOLIC-MODEL): stearate biosynthesis III (fungi)
Organism: Roseitalea porphyridii
42 reactions and 11 genes.

1. Palmitoyl-CoA hydrolase, EC 3.1.2.2
   H2O + Palmitoyl-CoA -> H+ + CoA + Palmitate  (cytosol)

2. Butyryl-[acyl-carrier protein]:malonyl-CoA C-acyltransferase(decarboxylating, oxoacyl- and enoyl-reducing), EC 1.3.1.9
   H+ + NADH + But-2-enoyl-[acyl-carrier protein] -> NAD + Butyryl-ACP  (cytosol)
   Genes: NZ_CP036532_1_441983_443503 or NZ_CP036532_1_682438_681659 or NZ_CP036532_1_918124_916592 or NZ_CP036532_1_989057_988296

3. butyryl-[acyl-carrier protein]:malonyl-[acyl-carrier-protein] C-acyltransferase (decarboxylating), EC 2.3.1.179, 2.3.1.41
   H+ + Butyryl-ACP + Malonyl-acyl-carrierprotein- -> CO2 + 3-Oxohexanoyl-[acp] + ACP  (cytosol)
   Genes: NZ_CP036532_1_1339208_1340461 or NZ_CP036532_1_139637_140842 or NZ_CP036532_1_1434014_1434982 or NZ_CP036532_1_2526525_2527781 or NZ_CP036532_1_441983_443503 or NZ_CP036532_1_683691_682477 or NZ_CP036532_1_918124_916592

4. (3R)-3-Hydroxyhexanoyl-[acyl-carrier-protein]:NADP+ oxidoreductase, EC 1.1.1.100
   NADP + D-3-Hydroxyhexanoyl-[acp] <-> H+ + NADPH + 3-Oxohexanoyl-[acp]  (cytosol)
   Genes: NZ_CP036532_1_1338063_1338797 or NZ_CP036532_1_441983_443503 or NZ_CP036532_1_918124_916592

5. acetyl-CoA:[acyl-carrier-protein] S-acetyltransferase, EC 2.3.1.180
   Acetyl-CoA + ACP <-> CoA + Acetyl-ACP  (cytosol)
   Genes: NZ_CP036532_1_1434014_1434982 or NZ_CP036532_1_441983_443503 or NZ_CP036532_1_918124_916592

6. Acyl-[acyl-carrier-protein]:malonyl-[acyl-carrier-protein] C-acyltransferase (decarboxylating), EC 2.3.1.179, 2.3.1.41
   H+ + Malonyl-acyl-carrierprotein- + Acetyl-ACP -> CO2 + Acetoacetyl-ACP + ACP  (cytosol)
   Genes: NZ_CP036532_1_1339208_1340461 or NZ_CP036532_1_139637_140842 or NZ_CP036532_1_1434014_1434982 or NZ_CP036532_1_2526525_2527781 or NZ_CP036532_1_441983_443503 or NZ_CP036532_1_683691_682477 or NZ_CP036532_1_918124_916592

7. (3R)-3-Hydroxybutanoyl-[acyl-carrier protein]:NADP+ oxidoreductase, EC 1.1.1.100
   NADP + (R)-3-Hydroxybutanoyl-[acyl-carrier protein] <-> H+ + NADPH + Acetoacetyl-ACP  (cytosol)
   Genes: NZ_CP036532_1_1338063_1338797 or NZ_CP036532_1_441983_443503 or NZ_CP036532_1_918124_916592

8. Malonyl-CoA:[acyl-carrier-protein] S-malonyltransferase, EC 2.3.1.86
   Malonyl-CoA + ACP -> CoA + Malonyl-acyl-carrierprotein-  (cytosol)
   Genes: NZ_CP036532_1_441983_443503 or NZ_CP036532_1_918124_916592

9. Octanoyl-[acyl-carrier protein]:malonyl-[acyl-carrier-protein] C-acyltransferase (decarboxylating), EC 2.3.1.179, 2.3.1.41
   H+ + Octanoyl-ACP + Malonyl-acyl-carrierprotein- -> CO2 + 3-oxodecanoyl-acp + ACP  (cytosol)
   Genes: NZ_CP036532_1_1339208_1340461 or NZ_CP036532_1_139637_140842 or NZ_CP036532_1_1434014_1434982 or NZ_CP036532_1_2526525_2527781 or NZ_CP036532_1_441983_443503 or NZ_CP036532_1_683691_682477 or NZ_CP036532_1_918124_916592

10. (3R)-3-Hydroxydecanoyl-[acyl-carrier-protein]:NADP+ oxidoreductase, EC 1.1.1.100
   H+ + NADPH + 3-oxodecanoyl-acp -> NADP + (R)-3-Hydroxydecanoyl-[acyl-carrier protein]  (cytosol)
   Genes: NZ_CP036532_1_1338063_1338797 or NZ_CP036532_1_441983_443503 or NZ_CP036532_1_918124_916592

11. (3R)-3-Hydroxybutanoyl-[acyl-carrier-protein] hydro-lyase, EC 4.2.1.59, 4.2.1.58, 4.2.1.60, 4.2.1.61
   (R)-3-Hydroxydecanoyl-[acyl-carrier protein] <-> H2O + (2E)-Decenoyl-[acp]  (cytosol)
   Genes: NZ_CP036532_1_441983_443503 or NZ_CP036532_1_684224_683724 or NZ_CP036532_1_918124_916592

12. Decanoyl-[acyl-carrier protein]:malonyl-CoA C-acyltransferase(decarboxylating, oxoacyl- and enoyl-reducing), EC 1.3.1.9
   H+ + NADH + (2E)-Decenoyl-[acp] -> NAD + Decanoyl-ACP  (cytosol)
   Genes: NZ_CP036532_1_441983_443503 or NZ_CP036532_1_682438_681659 or NZ_CP036532_1_918124_916592 or NZ_CP036532_1_989057_988296

13. Decanoyl-[acyl-carrier protein]:malonyl-[acyl-carrier-protein] C-acyltransferase (decarboxylating), EC 2.3.1.179, 2.3.1.41
   H+ + Decanoyl-ACP + Malonyl-acyl-carrierprotein- -> CO2 + 3-oxododecanoyl-acp + ACP  (cytosol)
   Genes: NZ_CP036532_1_1339208_1340461 or NZ_CP036532_1_139637_140842 or NZ_CP036532_1_1434014_1434982 or NZ_CP036532_1_2526525_2527781 or NZ_CP036532_1_441983_443503 or NZ_CP036532_1_683691_682477 or NZ_CP036532_1_918124_916592

14. (3R)-3-Hydroxydodecanoyl-[acyl-carrier-protein]:NADP+ oxidoreductase, EC 1.1.1.100
   NADP + D-3-Hydroxydodecanoyl-[acp] <-> H+ + NADPH + 3-oxododecanoyl-acp  (cytosol)
   Genes: NZ_CP036532_1_1338063_1338797 or NZ_CP036532_1_441983_443503 or NZ_CP036532_1_918124_916592

15. Tetradecanoyl-[acyl-carrier protein]:malonyl-[acyl-carrier-protein] C-acyltransferase (decarboxylating), EC 2.3.1.179, 2.3.1.41
   H+ + Myristoyl-ACP + Malonyl-acyl-carrierprotein- -> CO2 + 3-oxohexadecanoyl-acp + ACP  (cytosol)
   Genes: NZ_CP036532_1_1339208_1340461 or NZ_CP036532_1_139637_140842 or NZ_CP036532_1_1434014_1434982 or NZ_CP036532_1_2526525_2527781 or NZ_CP036532_1_441983_443503 or NZ_CP036532_1_683691_682477 or NZ_CP036532_1_918124_916592

16. (3R)-3-Hydroxypalmitoyl-[acyl-carrier-protein]:NADP+ oxidoreductase, EC 1.1.1.100
   NADP + R-3-hydroxypalmitoyl-acyl-carrierprotein- <-> H+ + NADPH + 3-oxohexadecanoyl-acp  (cytosol)
   Genes: NZ_CP036532_1_1338063_1338797 or NZ_CP036532_1_441983_443503 or NZ_CP036532_1_918124_916592

17. dodecanoyl-[acyl-carrier-protein]:malonyl-[acyl-carrier-protein] C-acyltransferase (decarboxylating), EC 2.3.1.179, 2.3.1.41
   H+ + Dodecanoyl-ACP + Malonyl-acyl-carrierprotein- -> CO2 + 3-oxotetradecanoyl-acp + ACP  (cytosol)
   Genes: NZ_CP036532_1_1339208_1340461 or NZ_CP036532_1_139637_140842 or NZ_CP036532_1_1434014_1434982 or NZ_CP036532_1_2526525_2527781 or NZ_CP036532_1_441983_443503 or NZ_CP036532_1_683691_682477 or NZ_CP036532_1_918124_916592

18. (3R)-3-Hydroxytetradecanoyl-[acyl-carrier-protein]:NADP+ oxidoreductase, EC 1.1.1.100
   NADP + HMA <-> H+ + NADPH + 3-oxotetradecanoyl-acp  (cytosol)
   Genes: NZ_CP036532_1_1338063_1338797 or NZ_CP036532_1_441983_443503 or NZ_CP036532_1_918124_916592

19. hexanoyl-[acyl-carrier protein]:malonyl-[acyl-carrier-protein] C-acyltransferase (decarboxylating), EC 2.3.1.179, 2.3.1.41
   H+ + Hexanoyl-ACP + Malonyl-acyl-carrierprotein- -> CO2 + 3-oxooctanoyl-acp + ACP  (cytosol)
   Genes: NZ_CP036532_1_1339208_1340461 or NZ_CP036532_1_139637_140842 or NZ_CP036532_1_1434014_1434982 or NZ_CP036532_1_2526525_2527781 or NZ_CP036532_1_441983_443503 or NZ_CP036532_1_683691_682477 or NZ_CP036532_1_918124_916592

20. (3R)-3-Hydroxyoctanoyl-[acyl-carrier-protein]:NADP+ oxidoreductase, EC 1.1.1.100
   NADP + (R)-3-Hydroxyoctanoyl-[acyl-carrier protein] <-> H+ + NADPH + 3-oxooctanoyl-acp  (cytosol)
   Genes: NZ_CP036532_1_1338063_1338797 or NZ_CP036532_1_441983_443503 or NZ_CP036532_1_918124_916592

21. Dodecanoyl-[acyl-carrier protein]:malonyl-CoA C-acyltransferase(decarboxylating, oxoacyl- and enoyl-reducing), EC 1.3.1.9
   H+ + NADH + (2E)-Dodecenoyl-[acp] -> NAD + Dodecanoyl-ACP  (cytosol)
   Genes: NZ_CP036532_1_441983_443503 or NZ_CP036532_1_682438_681659 or NZ_CP036532_1_918124_916592 or NZ_CP036532_1_989057_988296

22. (3R)-3-Hydroxybutanoyl-[acyl-carrier-protein] hydro-lyase, EC 4.2.1.59, 4.2.1.58, 4.2.1.60, 4.2.1.61
   D-3-Hydroxyhexanoyl-[acp] <-> H2O + (2E)-Hexenoyl-[acp]  (cytosol)
   Genes: NZ_CP036532_1_441983_443503 or NZ_CP036532_1_684224_683724 or NZ_CP036532_1_918124_916592

23. Hexanoyl-[acyl-carrier protein]:malonyl-CoA C-acyltransferase(decarboxylating, oxoacyl- and enoyl-reducing), EC 1.3.1.9
   H+ + NADH + (2E)-Hexenoyl-[acp] -> NAD + Hexanoyl-ACP  (cytosol)
   Genes: NZ_CP036532_1_441983_443503 or NZ_CP036532_1_682438_681659 or NZ_CP036532_1_918124_916592 or NZ_CP036532_1_989057_988296

24. (3R)-3-Hydroxypalmitoyl-[acyl-carrier-protein] hydro-lyase, EC 4.2.1.59, 4.2.1.58, 4.2.1.60, 4.2.1.61
   R-3-hydroxypalmitoyl-acyl-carrierprotein- <-> H2O + (2E)-Hexadecenoyl-[acp]  (cytosol)
   Genes: NZ_CP036532_1_441983_443503 or NZ_CP036532_1_684224_683724 or NZ_CP036532_1_918124_916592

25. Hexadecanoyl-[acyl-carrier protein]:malonyl-CoA C-acyltransferase(decarboxylating, oxoacyl- and enoyl-reducing), EC 1.3.1.9
   H+ + NADH + (2E)-Hexadecenoyl-[acp] -> NAD + hexadecanoyl-acp  (cytosol)
   Genes: NZ_CP036532_1_441983_443503 or NZ_CP036532_1_682438_681659 or NZ_CP036532_1_918124_916592 or NZ_CP036532_1_989057_988296

26. (3R)-3-Hydroxybutanoyl-[acyl-carrier-protein] hydro-lyase, EC 4.2.1.59, 4.2.1.58, 4.2.1.60, 4.2.1.61
   (R)-3-Hydroxyoctanoyl-[acyl-carrier protein] -> H2O + (2E)-Octenoyl-[acp]  (cytosol)
   Genes: NZ_CP036532_1_441983_443503 or NZ_CP036532_1_684224_683724 or NZ_CP036532_1_918124_916592

27. Octanoyl-[acyl-carrier protein]:malonyl-CoA C-acyltransferase(decarboxylating, oxoacyl- and enoyl-reducing), EC 1.3.1.9
   H+ + NADH + (2E)-Octenoyl-[acp] -> NAD + Octanoyl-ACP  (cytosol)
   Genes: NZ_CP036532_1_441983_443503 or NZ_CP036532_1_682438_681659 or NZ_CP036532_1_918124_916592 or NZ_CP036532_1_989057_988296

28. (3R)-3-Hydroxypalmitoyl-[acyl-carrier-protein] hydro-lyase, EC 4.2.1.59, 4.2.1.58, 4.2.1.60, 4.2.1.61
   HMA <-> H2O + (2E)-Tetradecenoyl-[acp]  (cytosol)
   Genes: NZ_CP036532_1_441983_443503 or NZ_CP036532_1_684224_683724 or NZ_CP036532_1_918124_916592

29. Tetradecanoyl-[acyl-carrier protein]:malonyl-CoA C-acyltransferase(decarboxylating, oxoacyl- and enoyl-reducing), EC 1.3.1.9
   H+ + NADH + (2E)-Tetradecenoyl-[acp] -> NAD + Myristoyl-ACP  (cytosol)
   Genes: NZ_CP036532_1_441983_443503 or NZ_CP036532_1_682438_681659 or NZ_CP036532_1_918124_916592 or NZ_CP036532_1_989057_988296

30. decanoyl-CoA hydrolase, EC 3.1.2.2
   H2O + Decanoyl-CoA -> H+ + CoA + Decanoate  (cytosol)

31. lauroyl-CoA hydrolase, EC 3.1.2.2
   H2O + Lauroyl-CoA -> H+ + CoA + ddca  (cytosol)

32. myristoyl-CoA hydrolase, EC 3.1.2.2
   H2O + Myristoyl-CoA -> H+ + CoA + Myristic acid  (cytosol)

33. Stearoyl-CoA hydrolase, EC 3.1.2.2
   H2O + strcoa -> H+ + CoA + ocdca  (cytosol)

34. Icosanoyl-CoA hydrolase, EC 3.1.2.2
   H2O + Icosanoyl-CoA -> 2 H+ + CoA + Arachidic acid  (cytosol)

35. Oleoyl-CoA hydrolase, EC 3.1.2.2
   H2O + Oleoyl-CoA -> H+ + CoA + Oleate  (cytosol)

36. Linoleoyl-CoA hydrolase, EC 3.1.2.2
   H2O + Linoleoyl-CoA -> 2 H+ + CoA + Linoleate  (cytosol)

37. rxn11713, EC 3.1.2.2
   H2O + alpha-Linolenoyl-CoA -> 2 H+ + CoA + Linolenate  (cytosol)

38. rxn11714, EC 3.1.2.2
   H2O + (5Z,8Z,11Z,14Z,17Z)-Icosapentaenoyl-CoA -> 2 H+ + CoA + Eicosapentaenoic acid  (cytosol)

39. rxn11715, EC 3.1.2.2
   H2O + (4Z,7Z,10Z,13Z,16Z,19Z)-Docosahexaenoyl-CoA -> 2 H+ + CoA + Docosahexaenoic acid  (cytosol)

40. rxn11716, EC 3.1.2.2
   H2O + gamma-Linolenoyl-CoA -> 2 H+ + CoA + Gamolenic acid  (cytosol)

41. rxn11717, EC 3.1.2.2
   H2O + 8,11,14-Icosatrienoyl-CoA -> 2 H+ + CoA + 8,11,14-Icosatrienoate  (cytosol)

42. rxn11718, EC 3.1.2.2
   H2O + Arachidonyl-CoA -> 2 H+ + CoA + Arachidonate  (cytosol)

Genes: NZ_CP036532_1_441983_443503, NZ_CP036532_1_682438_681659, NZ_CP036532_1_918124_916592, NZ_CP036532_1_989057_988296, NZ_CP036532_1_684224_683724, NZ_CP036532_1_1338063_1338797, NZ_CP036532_1_1339208_1340461, NZ_CP036532_1_139637_140842, NZ_CP036532_1_1434014_1434982, NZ_CP036532_1_2526525_2527781, NZ_CP036532_1_683691_682477